Clusters of the STRING functional association network
Organism: Glycine max

Uncharacterized protein At5g65660-like, and Regulation of jasmonic acid metabolic process: A0A0R0H3N9, C6T524_SOYBN, C6T5E8_SOYBN, I1J4W8_SOYBN, I1JV17_SOYBN, I1KK52_SOYBN, I1KX41_SOYBN, I1L4V8_SOYBN, I1LV16_SOYBN, I1MB29_SOYBN
Regulation of jasmonic acid metabolic process, and Uncharacterized protein At5g65660-like: A0A0R0H3N9, C6T5E8_SOYBN, I1KK52_SOYBN, I1L4V8_SOYBN, I1LV16_SOYBN
Putative lipid-transfer protein DIR1-like, and Alpha-Amylase Inhibitors (AAI), Lipid Transfer (LT) and Seed Storage (SS) Protein: LOC100820397, A0A0R0KRY2, A0A0R0L497, C6SVZ6_SOYBN, C6TIG4_SOYBN, I1MUW7_SOYBN
Mixed, incl. Non-specific lipid-transfer protein-like, and Proline-rich nuclear receptor coactivator motif: A0A0R0GVC3, A0A0R0J344, C6T0Z4_SOYBN, C6T2Y1_SOYBN, C6T3C8_SOYBN, C6T4G3_SOYBN, I1KX00_SOYBN, I1LYC2_SOYBN, I1LZN0_SOYBN, I1MS23_SOYBN, I1MTY3_SOYBN, I1NHS3_SOYBN, K7LA96_SOYBN, K7ME20_SOYBN, K7MQP6_SOYBN, K7MTB4_SOYBN
Putative lipid-transfer protein DIR1-like: A0A0R0J344, C6T0Z4_SOYBN, C6T4G3_SOYBN, I1KX00_SOYBN, K7LA96_SOYBN
Proline-rich nuclear receptor coactivator motif, and Late embryogenesis abundant protein 1/2/D7: A0A0R0GVC3, I1LYC2_SOYBN, I1LZN0_SOYBN, I1MS23_SOYBN, I1MTY3_SOYBN
Mixed, incl. Proteinase inhibitor I12, Bowman-Birk, and Defensin, plant: A0A0R0FF54, LOC100815970, A0A0R0HHG7, A0A0R0JJI5, GMBBI-2, GMBBI-1, C6TFR9_SOYBN, I1JWI3_SOYBN, BBI-CII, I1L6K7_SOYBN, I1L6K8_SOYBN, A1, I1M6M6_SOYBN, I1ME16_SOYBN, D-II, I1NEL3_SOYBN, K7KLB4_SOYBN, K7KRA4_SOYBN, K7KTG5_SOYBN, K7KVC7_SOYBN, K7L2I3_SOYBN, K7L490_SOYBN, K7L494_SOYBN, K7L5A6_SOYBN, K7L949_SOYBN, K7LE73_SOYBN, K7LH14_SOYBN, K7M000_SOYBN, K7M1V6_SOYBN, K7MGG1_SOYBN, IBBC2_SOYBN, IBBD2_SOYBN, DEF_SOYBN
Proteinase inhibitor I12, Bowman-Birk, and Albumin I: A0A0R0FF54, LOC100815970, A0A0R0JJI5, GMBBI-2, GMBBI-1, BBI-CII, I1L6K7_SOYBN, I1L6K8_SOYBN, A1, D-II, I1NEL3_SOYBN, K7L949_SOYBN, K7LE73_SOYBN, K7LH14_SOYBN, K7MGG1_SOYBN, IBBC2_SOYBN, IBBD2_SOYBN
Mixed, incl. Bowman-Birk type proteinase inhibitor, and Albumin I: LOC100815970, A0A0R0JJI5, BBI-CII, A1, D-II, I1NEL3_SOYBN, K7L949_SOYBN, K7LE73_SOYBN, K7LH14_SOYBN, K7MGG1_SOYBN, IBBC2_SOYBN, IBBD2_SOYBN
Albumin I, and Defensin, plant: LOC100815970, A1, K7L949_SOYBN, K7LE73_SOYBN, K7MGG1_SOYBN
Mixed, incl. Defensin, plant, and Actin crosslink formation: A0A0R0HHG7, C6TFR9_SOYBN, I1JWI3_SOYBN, I1ME16_SOYBN, K7KLB4_SOYBN, K7KRA4_SOYBN, K7KTG5_SOYBN, K7KVC7_SOYBN, K7L2I3_SOYBN, K7L490_SOYBN, K7L494_SOYBN, K7L5A6_SOYBN, K7M000_SOYBN, K7M1V6_SOYBN, DEF_SOYBN
Mixed, incl. Actin crosslink formation, and Defensin, plant: C6TFR9_SOYBN, I1ME16_SOYBN, K7KLB4_SOYBN, K7KRA4_SOYBN, K7KTG5_SOYBN, K7L2I3_SOYBN, K7L490_SOYBN, K7L494_SOYBN, K7L5A6_SOYBN, K7M1V6_SOYBN
Actin crosslink formation, and Protein PHOX1-4: K7KRA4_SOYBN, K7KTG5_SOYBN, K7L490_SOYBN, K7L5A6_SOYBN, K7M1V6_SOYBN
Mixed, incl. Casparian strip membrane protein/CASP-like protein, and CASP-like protein 5: A0A0R0HBY6, A0A0R0HJK0, A0A0R0IBR9, A0A0R0KTP3, LOC100805667, CSPL7_SOYBN, C6SW74_SOYBN, CSPL8_SOYBN, C6SYG4_SOYBN, C6T2R0_SOYBN, C6TE71_SOYBN, CSPL9_SOYBN, I1KN30_SOYBN, I1KST6_SOYBN, I1L3H6_SOYBN, I1LDX5_SOYBN, I1LJI7_SOYBN, I1LWS0_SOYBN, I1M1C5_SOYBN, I1MNJ9_SOYBN, I1MNQ4_SOYBN, I1MQ59_SOYBN, I1MRE7_SOYBN, I1N6B2_SOYBN, I1NGM6_SOYBN, K7KFN0_SOYBN, K7KQR2_SOYBN, K7LJG9_SOYBN, K7LNA6_SOYBN, K7LT18_SOYBN, K7MAL1_SOYBN, K7MCE9_SOYBN, K7N038_SOYBN
CASP-like protein 5, and Casparian strip membrane protein/CASP-like protein: A0A0R0KTP3, CSPL7_SOYBN, CSPL8_SOYBN, C6T2R0_SOYBN, I1KN30_SOYBN, I1LJI7_SOYBN, I1M1C5_SOYBN, I1MNQ4_SOYBN, I1MRE7_SOYBN, K7LNA6_SOYBN, K7LT18_SOYBN, K7MAL1_SOYBN, K7N038_SOYBN
CASP-like protein 5, and Casparian strip membrane protein/CASP-like protein: CSPL7_SOYBN, CSPL8_SOYBN, I1LJI7_SOYBN, I1M1C5_SOYBN, K7LT18_SOYBN
Barwin domain, and Probable lipid transfer: A0A0R0KTP3, C6T2R0_SOYBN, I1MNQ4_SOYBN, K7MAL1_SOYBN, K7N038_SOYBN
Mixed, incl. Casparian strip membrane protein/CASP-like protein, and Oligosaccaryltransferase: A0A0R0HBY6, A0A0R0HJK0, A0A0R0IBR9, C6SW74_SOYBN, CSPL9_SOYBN, I1KST6_SOYBN, I1L3H6_SOYBN, I1LDX5_SOYBN, I1LWS0_SOYBN, I1MQ59_SOYBN, I1N6B2_SOYBN, I1NGM6_SOYBN, K7KFN0_SOYBN, K7KQR2_SOYBN, K7LJG9_SOYBN, K7MCE9_SOYBN
Casparian strip membrane protein/CASP-like protein, and Oligosaccaryltransferase: A0A0R0HBY6, A0A0R0HJK0, A0A0R0IBR9, C6SW74_SOYBN, CSPL9_SOYBN, I1KST6_SOYBN, K7KFN0_SOYBN, K7KQR2_SOYBN, K7LJG9_SOYBN, K7MCE9_SOYBN
Oligosaccaryltransferase, and Plant peroxidase: A0A0R0HBY6, A0A0R0HJK0, C6SW74_SOYBN, K7KFN0_SOYBN, K7LJG9_SOYBN
Transcription factor IBH1-like, and RNA polymerase II transcription regulator complex: I1L3H6_SOYBN, I1LWS0_SOYBN, I1MQ59_SOYBN, I1N6B2_SOYBN, I1NGM6_SOYBN
Tyrosine-protein kinase, catalytic domain, and Proline-rich receptor-like protein kinase PERK1-13-like: A0A0R0GA79, A0A0R0IZK1, A0A0R0KDR1, A0A0R0LHS6, K7KAC6_SOYBN
Mixed, incl. GDSL lipase/esterase-like, plant: A0A0R0E737, A0A0R0IG95, A0A0R0KG95, A0A0R0LG93, K7MWD5_SOYBN
Mostly uncharacterized, incl. Transcription factor SAC51-like, and Transcription factor bHLH92/bHLH041-like: A0A0R0F904, A0A0R0FIV1, A0A0R0GWP4, LOC100775486, LOC102668102, A0A0R0KJ34, C6T1K7_SOYBN, C6T227_SOYBN, C6T4E8_SOYBN, C6T8B6_SOYBN, C6TA03_SOYBN, C6TE65_SOYBN, I1JGY1_SOYBN, I1JGY2_SOYBN, I1JL12_SOYBN, I1JNG5_SOYBN, I1K326_SOYBN, I1KHN8_SOYBN, I1KM39_SOYBN, I1KRF5_SOYBN, I1LEI3_SOYBN, I1LKM2_SOYBN, I1LL44_SOYBN, I1LMX0_SOYBN, I1LS39_SOYBN, I1LUH4_SOYBN, I1M1R0_SOYBN, I1M7N4_SOYBN, I1MAY7_SOYBN, I1MBI5_SOYBN, I1MRS6_SOYBN, I1MUQ4_SOYBN, I1MW56_SOYBN, I1MYX5_SOYBN, I1ND71_SOYBN, I1NFY5_SOYBN, K7K2S1_SOYBN, K7K7G7_SOYBN, K7KAA7_SOYBN, K7KCD2_SOYBN, K7KJ30_SOYBN, K7KU61_SOYBN, K7KU62_SOYBN, K7KY29_SOYBN, K7L2H3_SOYBN, K7LC61_SOYBN, K7LR16_SOYBN, K7LTX1_SOYBN, K7LVT9_SOYBN, K7LYW3_SOYBN, K7M2N8_SOYBN, K7M7R6_SOYBN, K7M9T7_SOYBN, K7MBY3_SOYBN, K7MEP1_SOYBN, K7MMU8_SOYBN, K7MTR4_SOYBN
Mixed, incl. Transcription factor SAC51-like, and Transcription factor bHLH92/bHLH041-like: A0A0R0F904, A0A0R0FIV1, A0A0R0GWP4, LOC100775486, LOC102668102, A0A0R0KJ34, C6T1K7_SOYBN, C6T8B6_SOYBN, C6TA03_SOYBN, C6TE65_SOYBN, I1JGY1_SOYBN, I1JGY2_SOYBN, I1JL12_SOYBN, I1JNG5_SOYBN, I1K326_SOYBN, I1KHN8_SOYBN, I1KM39_SOYBN, I1KRF5_SOYBN, I1LEI3_SOYBN, I1LKM2_SOYBN, I1LL44_SOYBN, I1LMX0_SOYBN, I1LS39_SOYBN, I1LUH4_SOYBN, I1M1R0_SOYBN, I1M7N4_SOYBN, I1MAY7_SOYBN, I1MBI5_SOYBN, I1MRS6_SOYBN, I1MUQ4_SOYBN, I1MW56_SOYBN, I1MYX5_SOYBN, I1ND71_SOYBN, I1NFY5_SOYBN, K7K2S1_SOYBN, K7K7G7_SOYBN, K7KCD2_SOYBN, K7KJ30_SOYBN, K7KU61_SOYBN, K7KU62_SOYBN, K7KY29_SOYBN, K7L2H3_SOYBN, K7LC61_SOYBN, K7LTX1_SOYBN, K7LVT9_SOYBN, K7LYW3_SOYBN, K7M2N8_SOYBN, K7M7R6_SOYBN, K7M9T7_SOYBN, K7MBY3_SOYBN, K7MEP1_SOYBN, K7MMU8_SOYBN
Mixed, incl. Transcription factor SAC51-like, and Transcription factor bHLH92/bHLH041-like: A0A0R0F904, A0A0R0FIV1, A0A0R0GWP4, LOC100775486, LOC102668102, A0A0R0KJ34, C6T1K7_SOYBN, C6T8B6_SOYBN, C6TA03_SOYBN, C6TE65_SOYBN, I1JGY1_SOYBN, I1JGY2_SOYBN, I1JNG5_SOYBN, I1K326_SOYBN, I1KHN8_SOYBN, I1KM39_SOYBN, I1KRF5_SOYBN, I1LEI3_SOYBN, I1LKM2_SOYBN, I1LL44_SOYBN, I1LS39_SOYBN, I1LUH4_SOYBN, I1M1R0_SOYBN, I1MAY7_SOYBN, I1MRS6_SOYBN, I1MUQ4_SOYBN, I1MW56_SOYBN, I1ND71_SOYBN, I1NFY5_SOYBN, K7K2S1_SOYBN, K7K7G7_SOYBN, K7KCD2_SOYBN, K7KJ30_SOYBN, K7KU61_SOYBN, K7KU62_SOYBN, K7KY29_SOYBN, K7L2H3_SOYBN, K7LC61_SOYBN, K7LTX1_SOYBN, K7LVT9_SOYBN, K7LYW3_SOYBN, K7M2N8_SOYBN, K7M7R6_SOYBN, K7M9T7_SOYBN, K7MBY3_SOYBN, K7MEP1_SOYBN, K7MMU8_SOYBN
Mixed, incl. Transcription factor SAC51-like, and Transcription factor bHLH92/bHLH041-like: A0A0R0F904, A0A0R0FIV1, A0A0R0KJ34, I1JNG5_SOYBN, I1K326_SOYBN, I1KHN8_SOYBN, I1KRF5_SOYBN, I1LEI3_SOYBN, I1LS39_SOYBN, I1LUH4_SOYBN, I1M1R0_SOYBN, I1MAY7_SOYBN, I1MRS6_SOYBN, I1MW56_SOYBN, I1NFY5_SOYBN, K7KCD2_SOYBN, K7KJ30_SOYBN, K7KU62_SOYBN, K7KY29_SOYBN, K7LC61_SOYBN, K7LYW3_SOYBN, K7M2N8_SOYBN, K7MBY3_SOYBN, K7MEP1_SOYBN, K7MMU8_SOYBN
Mixed, incl. Transcription factor bHLH92/bHLH041-like, and Transcription factor SAC51-like: A0A0R0FIV1, I1JNG5_SOYBN, I1K326_SOYBN, I1LS39_SOYBN, I1LUH4_SOYBN, I1MRS6_SOYBN, K7KY29_SOYBN, K7LYW3_SOYBN, K7M2N8_SOYBN, K7MBY3_SOYBN
Mixed, incl. Transcription factor bHLH92/bHLH041-like, and Transcription factor SAC51-like: A0A0R0FIV1, I1JNG5_SOYBN, I1K326_SOYBN, I1MRS6_SOYBN, K7LYW3_SOYBN
Transcription factor SAC51-like, and Regulation of mitochondrial RNA catabolic process: A0A0R0KJ34, I1KRF5_SOYBN, I1M1R0_SOYBN, I1MAY7_SOYBN, I1MW56_SOYBN, I1NFY5_SOYBN, K7KCD2_SOYBN, K7KJ30_SOYBN, K7KU62_SOYBN, K7MMU8_SOYBN
Transcription factor SAC51-like: I1KRF5_SOYBN, I1MAY7_SOYBN, I1MW56_SOYBN, K7KJ30_SOYBN, K7KU62_SOYBN
Heat shock protein 70 family, and Nucleotide exchange factor Fes1: LOC100788296, A0A0R0G7C6, A0A0R0G7H5, A0A0R0GRW1, A0A0R0I1Z7, A0A0R0JEY3, A0A0R0K134, A0A0R0K3M2, A0A0R0KUH0, I1J702_SOYBN, I1JM15_SOYBN, I1JXS7_SOYBN, I1K668_SOYBN, GMBIP4, I1KG78_SOYBN, I1KPN3_SOYBN, GMBIP2, I1KPP3_SOYBN, I1KQM0_SOYBN, I1KY70_SOYBN, I1LXK6_SOYBN, I1M6T0_SOYBN, I1N0Q9_SOYBN, I1NE42_SOYBN, I1NE43_SOYBN, I1NF03_SOYBN, K7K2L2_SOYBN, K7K7B2_SOYBN, K7K7B4_SOYBN, K7MHJ1_SOYBN, K7MVC0_SOYBN, K7MXK0_SOYBN, HOP1
Mixed, incl. Transcription factor LHW-like, and Cytokinin biosynthesis: A0A0R0GWP4, LOC102668102, C6T1K7_SOYBN, C6T8B6_SOYBN, C6TA03_SOYBN, C6TE65_SOYBN, I1JGY1_SOYBN, I1JGY2_SOYBN, I1KM39_SOYBN, I1LKM2_SOYBN, I1LL44_SOYBN, I1MUQ4_SOYBN, I1ND71_SOYBN, K7K2S1_SOYBN, K7K7G7_SOYBN, K7KU61_SOYBN, K7L2H3_SOYBN, K7LTX1_SOYBN, K7LVT9_SOYBN, K7M7R6_SOYBN, K7M9T7_SOYBN
Mixed, incl. Transcription factor LHW-like, and Transcription factor SAC51-like: A0A0R0GWP4, LOC102668102, C6T1K7_SOYBN, C6TA03_SOYBN, C6TE65_SOYBN, I1JGY1_SOYBN, I1JGY2_SOYBN, I1LKM2_SOYBN, K7K2S1_SOYBN, K7K7G7_SOYBN, K7KU61_SOYBN, K7L2H3_SOYBN, K7LTX1_SOYBN, K7LVT9_SOYBN, K7M7R6_SOYBN, K7M9T7_SOYBN
Mixed, incl. Endoplasmic reticulum chaperone complex, and Nucleotide exchange factor Fes1: LOC100788296, A0A0R0G7C6, A0A0R0G7H5, A0A0R0GRW1, A0A0R0JEY3, A0A0R0K134, A0A0R0KUH0, I1J702_SOYBN, I1JM15_SOYBN, I1JXS7_SOYBN, I1K668_SOYBN, GMBIP4, I1KG78_SOYBN, I1KPN3_SOYBN, GMBIP2, I1KQM0_SOYBN, I1LXK6_SOYBN, I1M6T0_SOYBN, I1NE42_SOYBN, I1NE43_SOYBN, I1NF03_SOYBN, K7MHJ1_SOYBN
Mixed, incl. Transcription factor LHW-like, and NADH dehydrogenase [ubiquinone] 1 alpha subcomplex assembly factor 8: A0A0R0GWP4, C6T1K7_SOYBN, C6TA03_SOYBN, C6TE65_SOYBN, I1JGY1_SOYBN, I1LKM2_SOYBN, K7K2S1_SOYBN, K7K7G7_SOYBN, K7LTX1_SOYBN, K7LVT9_SOYBN, K7M9T7_SOYBN
Transcription factor LHW-like, and Transcription factor AIG1-like: C6TA03_SOYBN, C6TE65_SOYBN, I1JGY1_SOYBN, I1LKM2_SOYBN, K7K2S1_SOYBN, K7LTX1_SOYBN
Endoplasmic reticulum chaperone complex, and Nucleotide exchange factor Fes1: LOC100788296, A0A0R0G7H5, A0A0R0JEY3, I1J702_SOYBN, I1JM15_SOYBN, I1JXS7_SOYBN, I1K668_SOYBN, GMBIP4, I1KPN3_SOYBN, GMBIP2, I1LXK6_SOYBN, I1NE42_SOYBN, I1NE43_SOYBN, I1NF03_SOYBN, K7MHJ1_SOYBN
Endoplasmic reticulum chaperone complex, and Nucleotide exchange factor Fes1: A0A0R0JEY3, I1J702_SOYBN, I1JM15_SOYBN, I1K668_SOYBN, I1KPN3_SOYBN, I1LXK6_SOYBN, I1NE42_SOYBN
Mixed, incl. Protein WUSCHEL-like, and Zinc finger, Dof-type: A0A0R0GQ42, A0A0R0HGD2, A0A0R0HUQ2, A0A0R0LCI5, Dof10, C6T5G7_SOYBN, I1J5Q4_SOYBN, I1JE41_SOYBN, I1JI62_SOYBN, I1JPK1_SOYBN, I1KSE1_SOYBN, I1LMP3_SOYBN, I1LV25_SOYBN, I1MER9_SOYBN, I1MZ46_SOYBN, I1N149_SOYBN, I1N646_SOYBN, I1NA70_SOYBN, K7L9U3_SOYBN, K7LXH4_SOYBN
